JAK-STAT signaling pathway - Lynx rufus (bobcat)
KEGG pathway lruf04630
Organism: Lynx rufus (bobcat) (Eukaryotes > Animals > Mammals > Carnivora)
Derived from the reference map by orthology, which does not show that the pathway is active here.
Class: Environmental Information Processing > Signal transduction

The Janus kinase/signal transducers and activators of transcription (JAK/STAT) pathway is one of a handful of pleiotropic cascades used to transduce a multitude of signals for development and homeostasis in animals, from humans to flies. In mammals, the JAK/STAT pathway is the principal signaling mechanism for a wide array of cytokines and growth factors. Following the binding of cytokines to their cognate receptor, STATs are activated by members of the JAK family of tyrosine kinases. Once activated, they dimerize and translocate to the nucleus and modulate the expression of target genes. In addition to the activation of STATs, JAKs mediate the recruitment of other molecules such as the MAP kinases, PI3 kinase etc. These molecules process downstream signals via the Ras-Raf-MAP kinase and PI3 kinase pathways which results in the activation of additional transcription factors.

Interactions and regulation (reference wiring, genes placed by orthology):
  Key: -> activation, -| inhibition, => induced expression, =| repressed expression, --- binding, -+- dissociation, ..> indirect effect, -/- lost interaction, ... state change.
  IL2 group (IL2, IL4, IL7, IL9, IL15, IL21, TSLP) -> the complex of IL2RA group (IL2RA, IL2RB, IL2RG, IL4R, IL7R, IL9R, IL21R, CRLF2) + JAK1/JAK3
  the complex of IL2RA group + JAK1/JAK3 -> STAT1 group (STAT1, STAT3, STAT5B, STAT6, 124522097 [STAT5A]) (phosphorylation)
  STAT1 group ... STAT1 group
  STAT1 group => CISH; SOCS1 group (SOCS1, SOCS2, SOCS3, SOCS4, SOCS5, SOCS7, SOCS6); BCL2; BCL2L1; MCL1; PIM1; MYC; CCND1/CCND2/CCND3; CDKN1A; 124514163 [AOX]; GFAP
  CISH -| STAT1 group; STAT5B/124522097 [STAT5A]; STAT1/STAT3/STAT6; STAT3; STAT3/STAT4; STAT3/STAT5B/124522097 [STAT5A]; STAT1/STAT2; STAT1/STAT3
  STAT3 ... STAT3
  STAT3 => CISH; SOCS1 group; BCL2; BCL2L1; MCL1; PIM1; MYC; CCND1/CCND2/CCND3; CDKN1A; 124514163 [AOX]; GFAP
  SOCS1 group -| JAK1/JAK3; JAK2; the complex of JAK1/JAK2 + TYK2; the complex of JAK1/JAK3 + TYK2; the complex of JAK2 + TYK2; the complex of JAK1 + TYK2; JAK1/JAK2
  JAK1/JAK3 -> PTPN11/124514429 [PTPN11]; PIK3CD group (PIK3CD, PIK3CB, PIK3CA, PIK3R3, PIK3R1, PIK3R2) (phosphorylation)
  PIK3CD group -> AKT3/AKT2/AKT1 (indirect effect)
  AKT3/AKT2/AKT1 -> MTOR (indirect effect)
  the complex of JAK1/JAK3 + TYK2 -> PTPN11/124514429 [PTPN11]; PIK3CD group (phosphorylation)
  the complex of JAK1/JAK2 + TYK2 -> PTPN11/124514429 [PTPN11]; PIK3CD group (phosphorylation)
  JAK2 -> PTPN11/124514429 [PTPN11]; PIK3CD group (phosphorylation)
  the complex of JAK1 + TYK2 -> PTPN11/124514429 [PTPN11]; PIK3CD group (phosphorylation)
  the complex of JAK2 + TYK2 -> PTPN11/124514429 [PTPN11]; PIK3CD group (phosphorylation)
  JAK1/JAK2 -> PTPN11/124514429 [PTPN11]; PIK3CD group (phosphorylation)
  STAT1/STAT3/STAT6 ... STAT1/STAT3/STAT6
  STAT1/STAT3/STAT6 => CISH; SOCS1 group; BCL2; BCL2L1; MCL1; PIM1; MYC; CCND1/CCND2/CCND3; CDKN1A; 124514163 [AOX]; GFAP
  STAT5B/124522097 [STAT5A] ... STAT5B/124522097 [STAT5A]
  STAT5B/124522097 [STAT5A] => CISH; SOCS1 group; BCL2; BCL2L1; MCL1; PIM1; MYC; CCND1/CCND2/CCND3; CDKN1A; 124514163 [AOX]; GFAP
  STAT1/STAT2 ... STAT1/STAT2
  STAT1/STAT2 => CISH; SOCS1 group; BCL2; BCL2L1; MCL1; PIM1; MYC; CCND1/CCND2/CCND3; CDKN1A; 124514163 [AOX]; GFAP
  STAT3/STAT5B/124522097 [STAT5A] ... STAT3/STAT5B/124522097 [STAT5A]
  STAT3/STAT5B/124522097 [STAT5A] => CISH; SOCS1 group; BCL2; BCL2L1; MCL1; PIM1; MYC; CCND1/CCND2/CCND3; CDKN1A; 124514163 [AOX]; GFAP
  STAT3/STAT4 ... STAT3/STAT4
  STAT3/STAT4 => CISH; SOCS1 group; BCL2; BCL2L1; MCL1; PIM1; MYC; CCND1/CCND2/CCND3; CDKN1A; 124514163 [AOX]; GFAP
  STAT1/STAT3 ... STAT1/STAT3
  STAT1/STAT3 => CISH; SOCS1 group; BCL2; BCL2L1; MCL1; PIM1; MYC; CCND1/CCND2/CCND3; CDKN1A; 124514163 [AOX]; GFAP
  STAT1/STAT3 ... STAT1/STAT3
  STAT1/STAT3 => CISH; SOCS1 group; BCL2; BCL2L1; MCL1; PIM1; MYC; CCND1/CCND2/CCND3; CDKN1A; 124514163 [AOX]; GFAP
  PTPN2 -| JAK1/JAK3; JAK2; the complex of JAK1/JAK2 + TYK2; the complex of JAK1/JAK3 + TYK2; the complex of JAK2 + TYK2; the complex of JAK1 + TYK2; JAK1/JAK2 (dephosphorylation)
  PTPN6 -| JAK1/JAK3; JAK2; the complex of JAK1/JAK2 + TYK2; the complex of JAK1/JAK3 + TYK2; the complex of JAK2 + TYK2; the complex of JAK1 + TYK2; JAK1/JAK2 (dephosphorylation)
  STAM/STAM2 -> JAK1/JAK3; JAK2; the complex of JAK1/JAK2 + TYK2; the complex of JAK1/JAK3 + TYK2; the complex of JAK2 + TYK2; the complex of JAK1 + TYK2; JAK1/JAK2
  IL3/IL5/CSF2 -> the complex of JAK2 + IL3RA group (IL3RA, IL5RA, CSF2RA, CSF2RB, 124509310 [CSF2RA])
  the complex of JAK2 + IL3RA group -> STAT5B/124522097 [STAT5A] (phosphorylation)
  IL6 group (IL6, IL11, IL13, IL27, IL31, OSM, LIF, CNTF, CTF1, CLCF1, 124518011 [CTF2]) -> the complex of JAK1/JAK2 + IL4R group (IL4R, IL6R, IL6ST, IL11RA, IL13RA1, IL13RA2, IL27RA, IL31RA, OSMR, LIFR, CNTFR) + TYK2
  the complex of JAK1/JAK2 + IL4R group + TYK2 -> STAT1/STAT3/STAT6 (phosphorylation)
  IL10 group (IL10, IL19, IL22, IL20, IL24, IL26) -> the complex of IL10RA group (IL10RA, IL10RB, IL20RA, IL20RB, IL22RA1, IL22RA2) + JAK1/JAK3 + TYK2
  the complex of IL10RA group + JAK1/JAK3 + TYK2 -> STAT3 (phosphorylation)
  PTPN2 -| STAT1 group; STAT5B/124522097 [STAT5A]; STAT1/STAT3/STAT6; STAT3; STAT3/STAT4; STAT3/STAT5B/124522097 [STAT5A]; STAT1/STAT2; STAT1/STAT3 (dephosphorylation)
  PIAS1 group (PIAS1, PIAS2, PIAS3, PIAS4) -| STAT1 group; STAT5B/124522097 [STAT5A]; STAT1/STAT3/STAT6; STAT3; STAT3/STAT4; STAT3/STAT5B/124522097 [STAT5A]; STAT1/STAT2; STAT1/STAT3
  IL12A/IL12B/IL23A -> the complex of JAK2 + IL12RB1/IL12RB2/IL23R + TYK2
  the complex of JAK2 + IL12RB1/IL12RB2/IL23R + TYK2 -> STAT3/STAT4 (phosphorylation)
  EPO group (EPO, PRL, CSF3, LEP, 124512899 [GH]) -> the complex of JAK2 + EPOR group (EPOR, GHR, PRLR, MPL, CSF3R, LEPR)
  the complex of JAK2 + EPOR group -> STAT3/STAT5B/124522097 [STAT5A] (phosphorylation)
  IFNE group (IFNE, IFNK, 124524295 [IFNA], 124525665 [IFNA], 124525682 [IFNA], 124525697 [IFNA], 124525706 [IFNA], 124525727 [IFNA], 124525672 [IFNB], 124503764 [IFNL1], 124511907 [IFNL1], 124511745 [IFNL2_3], 124511746 [IFNL2_3], 124524285 [IFNW], 124525691 [IFNW], 124525716 [IFNW], 124525723 [IFNW], 124525735 [IFNW]) -> the complex of JAK1 + IFNAR1 group (IFNAR1, IFNAR2, IFNLR1, IL10RB) + TYK2
  the complex of JAK1 + IFNAR1 group + TYK2 -> STAT1/STAT2 (phosphorylation)
  EP300/CREBBP -> STAT1 group; STAT5B/124522097 [STAT5A]; STAT1/STAT3/STAT6; STAT3; STAT3/STAT4; STAT3/STAT5B/124522097 [STAT5A]; STAT1/STAT2; STAT1/STAT3
  FHL1 ubiquitinates STAT1 group, STAT5B/124522097 [STAT5A], STAT1/STAT3/STAT6, STAT3, STAT3/STAT4, STAT3/STAT5B/124522097 [STAT5A], STAT1/STAT2 and STAT1/STAT3
  IFNG -> the complex of JAK1/JAK2 + IFNGR1/IFNGR2
  the complex of JAK1/JAK2 + IFNGR1/IFNGR2 -> STAT1/STAT3 (phosphorylation)
  EGF/PDGFA/PDGFB -> the complex of JAK1/JAK2 + EGFR/PDGFRA/PDGFRB
  the complex of JAK1/JAK2 + EGFR/PDGFRA/PDGFRB -> STAT1/STAT3 (phosphorylation)
  IRF9 --- STAT1/STAT2
  the complex of GRB2 + PTPN11/124514429 [PTPN11] -> SOS1/SOS2
  SOS1/SOS2 -> HRAS
  HRAS -> RAF1

Genes:
  IL31RA (124501043): interleukin 31 receptor subunit alpha [K22630]
  CCND2 (124501054): G1/S-specific cyclin-D2 [K10151]
  PTPN6 (124501085): tyrosine-protein phosphatase non-receptor type 6 [K05697; EC 3.1.3.48]
  STAT6 (124501154): signal transducer and activator of transcription 6 [K11225]
  STAT2 (124501367): signal transducer and activator of transcription 2 [K11221]
  IL23A (124501368): interleukin 23 subunit alpha [K05426]
  IL11RA (124501525): interleukin 11 receptor alpha [K05056]
  IL2RB (124501540): interleukin 2 receptor beta [K05069]
  IL2RA (124501580): interleukin 2 receptor alpha [K05068]
  EP300 (124501617): histone acetyltransferase p300 [K04498; EC 2.3.1.48]
  CSF2RB (124501643): cytokine receptor common subunit beta [K04738]
  IL26 (124501768): interleukin 26 [K05446]
  IL22 (124501958): interleukin 22 [K05445]
  IFNG (124502020): interferon gamma [K04687]
  STAM (124502251): signal transducing adaptor molecule [K04705]
  PDGFB (124502365): platelet-derived growth factor subunit B [K17386]
  SOCS2 (124502487): suppressor of cytokine signaling 2 [K04695]
  BCL2L1 (124503169): bcl-2-like protein 1 isoform X1 [K04570]
  SOCS5 (124503493): suppressor of cytokine signaling 5 [K04698]
  124503764: interferon lambda 1 [K05447]
  SOS1 (124504040): son of sevenless [K03099]
  IL10RA (124505167): interleukin 10 receptor alpha [K05134]
  CLCF1 (124505645): cardiotrophin-like cytokine factor 1 [K05421]
  CCND1 (124506147): G1/S-specific cyclin-D1 [K04503]
  CNTF (124506307): ciliary neurotrophic factor [K05420]
  PDGFRB (124507266): platelet-derived growth factor receptor beta isoform X1 [K05089; EC 2.7.10.1]
  GHR (124507433): growth hormone receptor [K05080]
  OSMR (124507523): oncostatin M receptor [K05057]
  LIFR (124507546): leukemia inhibitory factor receptor [K05058]
  IL7 (124507732): interleukin 7 [K05431]
  PRLR (124507740): prolactin receptor [K05081]
  MYC (124507805): Myc proto-oncogene protein [K04377]
  PIAS1 (124508457): E3 SUMO-protein ligase PIAS1 isoform X1 [K04706; EC 2.3.2.-]
  IRF9 (124508844): interferon regulatory factor 9 [K04693]
  CRLF2 (124509308): thymic stromal-derived lymphopoietin receptor [K05078]
  CSF2RA (124509309): granulocyte-macrophage colony-stimulating factor receptor alpha [K05066]
  124509310: granulocyte-macrophage colony-stimulating factor receptor alpha [K05066]
  IL3RA (124509311): interleukin 3 receptor alpha [K04737]
  IL3 (124509424): interleukin 3 [K04736]
  IL20 (124509836): interleukin 20 [K22667]
  IL24 (124509837): interleukin 24 [K22668]
  IL19 (124509899): interleukin 19 [K05444]
  TSLP (124510018): thymic stromal lymphopoietin [K05436]
  IL10 (124510058): interleukin 10 [K05443]
  AKT3 (124510270): RAC-gamma serine/threonine-protein kinase isoform X1 [K04456; EC 2.7.11.1]
  AKT2 (124511119): RAC-beta serine/threonine-protein kinase [K04456; EC 2.7.11.1]
  124511745: interferon lambda 2/3 [K22669]
  124511746: interferon lambda 2/3 [K22669]
  124511907: interferon lambda 1 [K05447]
  SOCS4 (124512171): suppressor of cytokine signaling 4 [K04697]
  SOS2 (124512209): son of sevenless [K03099]
  AKT1 (124512474): RAC-alpha serine/threonine-protein kinase [K04456; EC 2.7.11.1]
  124512899: growth hormone [K05438]
  SOCS7 (124513301): suppressor of cytokine signaling 6/7 [K04699]
  GRB2 (124513422): growth factor receptor-bound protein 2 [K04364]
  CSF3 (124513475): granulocyte colony-stimulating factor [K05423]
  IL13RA2 (124513789): interleukin 13 receptor alpha-2 [K05077]
  IL13RA1 (124513869): interleukin 13 receptor alpha-1 [K05076]
  FHL1 (124513944): four and a half LIM domains protein 1 isoform X1 [K14365]
  IL12RB2 (124514131): interleukin 12 receptor beta-2 [K05064]
  124514163: aldehyde oxidase [K00157; EC 1.2.3.1]
  124514429: tyrosine-protein phosphatase non-receptor type 11 [K07293; EC 3.1.3.48]
  PIK3R3 (124514527): phosphoinositide-3-kinase regulatory subunit alpha/beta/delta [K02649]
  MTOR (124514798): serine/threonine-protein kinase mTOR [K07203; EC 2.7.11.1]
  PIK3CD (124514827): phosphatidylinositol-4,5-bisphosphate 3-kinase catalytic subunit alpha/beta/delta [K00922; EC 2.7.1.153]
  STAM2 (124514969): signal transducing adaptor molecule [K04705]
  MPL (124515098): thrombopoietin receptor [K05082]
  STAT4 (124515342): signal transducer and activator of transcription 4 [K11222]
  STAT1 (124515343): signal transducer and activator of transcription 1 [K11220]
  JAK1 (124515396): tyrosine-protein kinase JAK1 [K11217; EC 2.7.10.2]
  MCL1 (124515533): myeloid leukemia cell differntiation protein MCL-1 [K02539]
  IL22RA1 (124516090): interleukin 22 receptor alpha 1 [K05138]
  IL23R (124516127): interleukin 23 receptor [K05065]
  LEPR (124516149): leptin receptor [K05062]
  IFNLR1 (124516372): interferon lambda receptor 1 [K05140]
  PIAS3 (124516461): E3 SUMO-protein ligase PIAS3 [K16064; EC 2.3.2.-]
  CSF3R (124516500): granulocyte colony-stimulating factor receptor [K05061]
  PIAS2 (124516991): E3 SUMO-protein ligase PIAS2 [K16063; EC 2.3.2.-]
  SOCS6 (124517082): suppressor of cytokine signaling 6/7 [K04699]
  BCL2 (124517105): apoptosis regulator Bcl-2 [K02161]
  IL6ST (124517290): interleukin 6 signal transducer [K05060]
  CTF1 (124517728): cardiotrophin 1 [K05422]
  CREBBP (124517735): CREB-binding protein isoform X1 [K04498; EC 2.3.1.48]
  IL21R (124517803): interleukin 21 receptor [K05075]
  SOCS1 (124517829): suppressor of cytokine signaling 1 [K04694]
  PIK3R1 (124517840): phosphoinositide-3-kinase regulatory subunit alpha/beta/delta [K02649]
  IL4R (124517909): interleukin 4 receptor [K05071]
  124518011: cardiotrophin 2 [K24382]
  IL27 (124518070): interleukin 27 subunit alpha [K22629]
  OSM (124518186): oncostatin M [K05418]
  PTPN11 (124518188): tyrosine-protein phosphatase non-receptor type 11 [K07293; EC 3.1.3.48]
  IL31 (124518434): interleukin 31 [K22631]
  LIF (124518540): leukemia inhibitory factor [K05419]
  EPO (124519180): erythropoietin [K05437]
  PDGFA (124519341): platelet-derived growth factor subunit A [K04359]
  PTPN2 (124519791): tyrosine-protein phosphatase non-receptor type 2 [K18026; EC 3.1.3.48]
  IL21 (124520056): interleukin 21 [K05434]
  PDGFRA (124520247): platelet-derived growth factor receptor alpha isoform X1 [K04363; EC 2.7.10.1]
  EGF (124520329): epidermal growth factor [K04357]
  IL15 (124520617): interleukin 15 [K05433]
  IL2 (124520662): interleukin 2 [K05429]
  IL12B (124520689): interleukin 12B [K05425]
  IL2RG (124521570): interleukin 2 receptor gamma [K05070]
  IL6R (124521695): interleukin 6 receptor [K05055]
  124522097: signal transducer and activator of transcription 5A [K11223]
  STAT3 (124522098): signal transducer and activator of transcription 3 [K04692]
  GFAP (124522215): glial fibrillary acidic protein isoform X1 [K05640]
  STAT5B (124522246): signal transducer and activator of transcription 5B [K11224]
  IL7R (124522249): interleukin 7 receptor [K05072]
  SOCS3 (124522538): suppressor of cytokine signaling 3 [K04696]
  JAK3 (124523034): tyrosine-protein kinase JAK3 isoform X1 [K11218; EC 2.7.10.2]
  IL12RB1 (124523112): interleukin 12 receptor beta-1 [K05063]
  CISH (124523156): cytokine inducible SH2-containing protein [K04701]
  PIAS4 (124523186): E3 SUMO-protein ligase PIAS4 [K16065; EC 2.3.2.27]
  IL27RA (124523197): interleukin 27 receptor alpha [K19598]
  CSF2 (124523436): granulocyte-macrophage colony-stimulating factor [K05427]
  IL5 (124523720): interleukin 5 [K05428]
  PIK3R2 (124523730): phosphoinositide-3-kinase regulatory subunit alpha/beta/delta [K02649]
  RAF1 (124523760): RAF proto-oncogene serine/threonine-protein kinase isoform X1 [K04366; EC 2.7.11.1]
  IL13 (124523786): interleukin 13 [K05435]
  IL4 (124523858): interleukin 4 [K05430]
  EGFR (124523868): epidermal growth factor receptor isoform X1 [K04361; EC 2.7.10.1]
  IL5RA (124524268): interleukin 5 receptor alpha [K05067]
  124524285: interferon omega [K05440]
  124524295: interferon alpha [K05414]
  CNTFR (124524389): ciliary neurotrophic factor receptor [K05059]
  EPOR (124524413): erythropoietin receptor [K05079]
  IL9 (124524479): interleukin 9 [K05432]
  TYK2 (124524613): non-receptor tyrosine-protein kinase TYK2-like [K11219; EC 2.7.10.2]
  IL6 (124524718): interleukin 6 [K05405]
  LEP (124525147): leptin [K05424]
  IL9R (124525566): interleukin 9 receptor [K05073]
  124525665: interferon alpha [K05414]
  124525672: interferon beta [K05415]
  124525682: interferon alpha [K05414]
  124525691: interferon omega [K05440]
  124525697: interferon alpha [K05414]
  124525706: interferon alpha [K05414]
  124525716: interferon omega [K05440]
  124525723: interferon omega [K05440]
  124525727: interferon alpha [K05414]
  124525735: interferon omega [K05440]
  IFNE (124525751): interferon epsilon [K05442]
  IFNAR2 (124525951): interferon receptor 2 [K05131]
  PIK3CB (124525968): phosphatidylinositol-4,5-bisphosphate 3-kinase catalytic subunit alpha/beta/delta [K00922; EC 2.7.1.153]
  IL10RB (124526321): interleukin 10 receptor beta [K05135]
  IFNGR2 (124526582): interferon gamma receptor 2 [K05133]
  IL12A (124526682): interleukin 12A [K05406]
  IL20RB (124526841): interleukin 20 receptor beta [K05137]
  IFNK (124526956): interferon kappa [K05441]
  IFNAR1 (124527044): interferon receptor 1 [K05130]
  PIK3CA (124527077): phosphatidylinositol-4,5-bisphosphate 3-kinase catalytic subunit alpha/beta/delta [K00922; EC 2.7.1.153]
  HRAS (124527565): GTPase HRas [K02833]
  IL11 (124527738): interleukin 11 [K05417]
  PRL (124527918): prolactin [K05439]
  IFNGR1 (124527922): interferon gamma receptor 1 [K05132]
  JAK2 (124527989): tyrosine-protein kinase JAK2 isoform X1 [K04447; EC 2.7.10.2]
  CDKN1A (124528296): cyclin-dependent kinase inhibitor 1A [K06625]
  PIM1 (124528336): serine/threonine-protein kinase pim-1 [K04702; EC 2.7.11.1]
  IL22RA2 (124528772): interleukin 22 receptor alpha 2 [K05139]
  CCND3 (124528816): G1/S-specific cyclin-D3 [K10152]
  IL20RA (124529427): interleukin 20 receptor alpha [K05136]

Related pathways:
  MAPK signaling pathway; Cytokine-cytokine receptor interaction; Cell cycle; Ubiquitin mediated proteolysis; PI3K-Akt signaling pathway; Apoptosis
